IAA biosynthesis VI (via indole-3-acetamide)

Organism: Glycine soja
Source: Plant Reactome R-GSO-1119388; GO: obsolete indoleacetic acid biosynthetic process via tryptophan (GO:0009848)

Inferred computationally, by protein orthology, from the curated rice pathway; names of forms and residue numbers follow that pathway's proteins.

Parent pathway: Hormone signaling, transport, and metabolism

Steps:

Reaction 1: indole acetamide hydrolase/amidase
Reaction: indole-3-acetamide + H2O => IAA + NH3
Compartment: cytosol
Catalysed by: Homologues of amidase family protein (LOC_OS04G02754.1), amidase activity (EC 3.5.1.4)
Where:
  IAA = indole-3-acetic acid
  Homologues of amidase family protein (LOC_OS04G02754.1) = any of LOC114403635, LOC114372223

Participating genes (2): LOC114372223, LOC114403635